One subsystem of 38626 (GEMsforTrophicLevels), a genome-scale metabolic model of Phascolarctos cinereus: 4120 reactions and 636 genes (part 5 of 20).

- sulfate [cytosol] + quinolinate [extracellular] <-> quinolinate [cytosol] + sulfate [extracellular]. Transport of Quinolinic Acid, encoded by ENSPCIG00000015223.
- methylmalonate [cytosol] + sulfate [extracellular] <-> sulfate [cytosol] + methylmalonate [extracellular]. Transport of Methylmalonate, Antiport with Sulphate, no gene assigned. PMID 18213522.
- methylmalonate [cytosol] + sulfite [extracellular] <-> sulfite [cytosol] + methylmalonate [extracellular]. Transport of Methylmalonate, Antiport with Sulphite, no gene assigned. PMID 18213522.
- methylmalonate [cytosol] + thiosulfate [extracellular] <-> thiosulfate [cytosol] + methylmalonate [extracellular]. Transport of Methylmalonate, Antiport with Thio-Sulphate, no gene assigned. PMID 18213522.
- methylmalonate [cytosol] + Pi [extracellular] <-> Pi [cytosol] + methylmalonate [extracellular]. Transport of Methylmalonate, Antiport with Phsophate, no gene assigned. PMID 18213522.
- Na+ [cytosol] + sulfite [cytosol] <-> Na+ [extracellular] + sulfite [extracellular]. HMR 3951, no gene assigned.
- 2 ferricytochrome C [mitochondria] + H2O [cytosol] + sulfite [cytosol] -> 2 ferrocytochrome C [mitochondria] + 2 H+ [cytosol] + sulfate [cytosol]. HMR_4184 (EC 1.8.2.1), encoded by SUOX. PMID 17459792.
- AKG [cytosol] + Indoxyl Sulfate [extracellular] -> AKG [extracellular] + Indoxyl Sulfate [cytosol]. Indoxyl Sulfate Transport into the Kidney via Oat1 (Slc22A6), encoded by ENSPCIG00000015223. PMID 21476605, 21343587, 21303967.
- AKG [extracellular] + 2-Hydroxy-Glutarate [cytosol] <-> AKG [cytosol] + 2-Hydroxy-Glutarate [extracellular]. Transport of 2-Hydroxy-Glutarate, Extracellular, Antiport, encoded by LOC110195411.
- AKG [extracellular] + Glutarate [cytosol] <-> AKG [cytosol] + Glutarate [extracellular]. Transport of Glutarate, Extracellular, Antiport, encoded by LOC110195411.
- AKG [cytosol] + 5-hydroxytryptophol [extracellular] <-> 5-hydroxytryptophol [cytosol] + AKG [extracellular]. Transport by Oat1/Oat3 into Extracellular Space, encoded by LOC110195411 or ENSPCIG00000015223. PMID 14737013.
- ATP [cytosol] + GSH [cytosol] + H2O [cytosol] -> ADP [cytosol] + GSH [mitochondria] + H+ [cytosol] + Pi [cytosol]. HMR_8771, no gene assigned.
- ATP [cytosol] + GSH [cytosol] + H2O [cytosol] -> ADP [cytosol] + GSH [extracellular] + H+ [cytosol] + Pi [cytosol]. HMR_5442, encoded by ABCC5.
- GSH [cytosol] -> GSH [peroxisome]. HMR_9014, no gene assigned.
- GSH [cytosol] <-> GSH [endoplasmic reticulum]. HMR_1035, no gene assigned.
- GSH [cytosol] -> GSH [extracellular]. Utilized Transport (EC 1.8.1.9), no gene assigned. PMID 15845416.
- 2-aminoadipate 6-semialdehyde [cytosol] + L-2-aminoadipate [mitochondria] <-> 2-aminoadipate 6-semialdehyde [mitochondria] + L-2-aminoadipate [cytosol]. HMR_4738, no gene assigned.
- L-2-aminoadipate [extracellular] <-> L-2-aminoadipate [cytosol]. Transport of L-2-Aminoadipate, no gene assigned.
- acetoacetate [cytosol] + H+ [cytosol] -> acetoacetate [mitochondria] + H+ [mitochondria]. HMR_4977, encoded by SLC16A1. PMID 12739169, 18305372.
- acetoacetate [cytosol] <-> acetoacetate [peroxisome]. Acetoacetate Intracellular Transport Unknown Mechanism (EC 2.3.1.16), no gene assigned.
- (R)-3-hydroxybutanoate [cytosol] + H+ [cytosol] -> (R)-3-hydroxybutanoate [mitochondria] + H+ [mitochondria]. HMR_5016, encoded by SLC16A1. PMID 12739169, 18305372.
- (R)-3-hydroxybutanoate [mitochondria] + H+ [inner mitochondria] -> (R)-3-hydroxybutanoate [cytosol] + H+ [mitochondria]. HMR_5015, no gene assigned.
- 2-hydroxybutyrate [extracellular] + H+ [extracellular] -> 2-hydroxybutyrate [cytosol] + H+ [cytosol]. HMR_8075, encoded by SLC16A1 or SLC16A7 or SLC16A3.
- hydroxide [extracellular] + THF [cytosol] <-> hydroxide [cytosol] + THF [extracellular]. HMR_7685, encoded by ENSPCIG00000007128. PMID 9602167.
- hydroxide [cytosol] + thiamin-P [extracellular] <-> hydroxide [extracellular] + thiamin-P [cytosol]. HMR_7686, encoded by ENSPCIG00000007128. PMID 9602167.
- 3 hydroxide [extracellular] + thiamin-PPP [cytosol] -> 3 hydroxide [cytosol] + thiamin-PPP [extracellular]. HMR_7687, encoded by ENSPCIG00000007128. PMID 9602167.
- 20alpha-hydroxy-4-pregnen-3-one [extracellular] + hydroxide [cytosol] <-> 20alpha-hydroxy-4-pregnen-3-one [cytosol] + hydroxide [extracellular]. Hydroxyprogesterone Transport, Antiport, encoded by ENSPCIG00000007128. PMID 17687501.
- 20alpha-hydroxy-4-pregnen-3-one [cytosol] <-> 20alpha-hydroxy-4-pregnen-3-one [extracellular]. HMR_7977, no gene assigned.
- 20alpha-hydroxy-4-pregnen-3-one [extracellular] + ATP [cytosol] + H2O [cytosol] + Na+ [extracellular] -> 20alpha-hydroxy-4-pregnen-3-one [cytosol] + ADP [cytosol] + H+ [cytosol] + Na+ [cytosol] + Pi [cytosol]. Hydroxyprogesterone Transport, Active, no gene assigned. PMID 14980004.
- hydroxide [cytosol] + 5,10-methylene-THF [extracellular] <-> 5,10-methylene-THF [cytosol] + hydroxide [extracellular]. Transport by Rfc into Extracellular Space, encoded by ENSPCIG00000007128. PMID 12852262.
- 5,10-methylene-THF [cytosol] <-> 5,10-methylene-THF [mitochondria]. HMR_3950, no gene assigned.
- 5,10-methylene-THF [cytosol] + ATP [cytosol] + H2O [cytosol] -> ADP [cytosol] + H+ [cytosol] + Pi [cytosol] + 5,10-methylene-THF [extracellular]. Transport by ABCa11 into Extracellular Space, encoded by ABCG2 or ABCC1 or ABCC11 or ABCC5 or ABCC4 or ABCC2. PMID 21568705.
- H+ [extracellular] + 5,10-methylene-THF [extracellular] -> 5,10-methylene-THF [cytosol] + H+ [cytosol]. Transport by Pcet into Extracellular Space, encoded by SLC46A1. PMID 24653705, 23609145.
- 5,10-methylene-THF [extracellular] -> 5,10-methylene-THF [cytosol]. Transport by Folr into Extracellular Space (EC 3.6.3.44), encoded by ENSPCIG00000021613. PMID 21568705.
- H2O [cytosol] + thiamin-P [extracellular] <-> H2O [extracellular] + thiamin-P [cytosol]. Thiamine Monophosphate Transport in via Anion Antiport, encoded by ENSPCIG00000007128. PMID 10542220, 14770311.
- H2O [mitochondria] + thiamin-P [cytosol] <-> H2O [cytosol] + thiamin-P [mitochondria]. Thiamine Monophosphate Transport, Mitochondrial, no gene assigned. PMID 12014993, 9755848.
- thiamin-P [extracellular] <-> thiamin-P [cytosol]. Thiamine Monophosphate Transport (Passive - Red Blood Cell), no gene assigned. PMID 21749716.
- H2O [cytosol] + THF [extracellular] <-> H2O [extracellular] + THF [cytosol]. Tetrahydrofolate Transport via Anion Antiport, encoded by ENSPCIG00000007128. PMID 11375437, 14770311.
- THF [cytosol] <-> THF [mitochondria]. HMR_3952, no gene assigned.
- THF [cytosol] <-> THF [lysosome]. HMR_8134, no gene assigned.
- chloride [extracellular] + Na+ [extracellular] -> chloride [cytosol] + Na+ [cytosol]. HMR_6524, encoded by SLC12A3.
- 2 chloride [extracellular] + Na+ [extracellular] + NH4+ [extracellular] -> 2 chloride [cytosol] + Na+ [cytosol] + NH4+ [cytosol]. HMR_6526, encoded by SLC12A2 or SLC12A1.
- chloride [extracellular] + NH4+ [extracellular] -> chloride [cytosol] + NH4+ [cytosol]. HMR_6527, encoded by SLC12A7 or SLC12A6 or SLC12A4.
- chloride [extracellular] + 2 iodide [cytosol] -> chloride [cytosol] + 2 iodide [extracellular]. HMR_8671, encoded by SLC26A4.
- iodide [extracellular] + Na+ [extracellular] -> iodide [cytosol] + Na+ [cytosol]. HMR 6989, encoded by SLC5A5.
- iodide [cytosol] -> iodide [extracellular]. HMR_7739, encoded by LOC110205630 or ENSPCIG00000009014 or LOC110205634.
- iodide [extracellular] + 2 Na+ [extracellular] -> iodide [cytosol] + 2 Na+ [cytosol]. HMR_8924, encoded by SLC5A5.
- iodide [cytosol] <-> iodide [endoplasmic reticulum]. HMR_6990, no gene assigned.
- alanine [extracellular] + chloride [extracellular] + 2 Na+ [extracellular] -> alanine [cytosol] + chloride [cytosol] + 2 Na+ [cytosol]. HMR_9591, encoded by SLC6A9.
- alanine [cytosol] + glycine [extracellular] <-> alanine [extracellular] + glycine [cytosol]. HMR_5458, encoded by SLC7A5 or SLC7A10 or SLC3A2. PMID 14770309, 14770310.
- alanine [extracellular] -> alanine [cytosol]. HMR_5077, encoded by (SLC3A2 and SLC7A8) or SLC7A1 or SLC7A5 or SLC7A2 or SLC7A10 or SLC43A1 or SLC43A2 or SLC7A7 or LOC110192849 or LOC110192862 or SLC7A3 or LOC110192900. PMID 12930836, 16288981, 911815, 10049700, 10574970, 11389679, 11557028, 11564694, 12824232, 14574404.
- alanine [cytosol] + glutamine [extracellular] <-> alanine [extracellular] + glutamine [cytosol]. HMR_5473, encoded by SLC7A5 or SLC7A10 or SLC3A2. PMID 14770309, 14770310.
- alanine [extracellular] + Na+ [extracellular] -> alanine [cytosol] + Na+ [cytosol]. HMR_5305, encoded by SLC6A19 or SLC7A1 or SLC7A2 or SLC38A4 or SLC38A2 or SLC1A4 or SLC1A5 or SLC6A15 or SLC7A3. PMID 12845534, 10823827, 11452978, 15632147.
- alanine [cytosol] + serine [extracellular] <-> alanine [extracellular] + serine [cytosol]. HMR_5474, encoded by SLC7A5. PMID 14770309, 14770310.
- alanine [extracellular] + H+ [cytosol] + 2 Na+ [extracellular] -> alanine [cytosol] + H+ [extracellular] + 2 Na+ [cytosol]. HMR_5307, encoded by SLC38A5 or SLC38A3.
- alanine [cytosol] + methionine [extracellular] <-> alanine [extracellular] + methionine [cytosol]. HMR_5475, encoded by SLC7A5. PMID 14770309, 14770310.
- alanine [cytosol] + tryptophan [extracellular] <-> alanine [extracellular] + tryptophan [cytosol]. HMR_5476, encoded by SLC7A5. PMID 14770309, 14770310.
- alanine [cytosol] + phenylalanine [extracellular] <-> alanine [extracellular] + phenylalanine [cytosol]. HMR_5477, encoded by SLC7A5. PMID 14770309, 14770310.
- alanine [cytosol] + tyrosine [extracellular] <-> alanine [extracellular] + tyrosine [cytosol]. HMR_5478, encoded by SLC7A5. PMID 14770309, 14770310.
- alanine [cytosol] + cysteine [extracellular] <-> alanine [extracellular] + cysteine [cytosol]. HMR_5479, encoded by SLC7A5. PMID 14770309, 14770310.
- alanine [cytosol] + leucine [extracellular] <-> alanine [extracellular] + leucine [cytosol]. HMR_5480, encoded by SLC7A5. PMID 14770309, 14770310.
- alanine [cytosol] + proline [extracellular] <-> alanine [extracellular] + proline [cytosol]. HMR_5481, encoded by SLC7A5. PMID 14770309, 14770310.
- alanine [cytosol] + asparagine [extracellular] <-> alanine [extracellular] + asparagine [cytosol]. HMR_5482, encoded by SLC7A5. PMID 14770309, 14770310.
- alanine [cytosol] + valine [extracellular] <-> alanine [extracellular] + valine [cytosol]. HMR_5483, encoded by SLC7A5. PMID 14770309, 14770310.
- alanine [cytosol] + threonine [extracellular] <-> alanine [extracellular] + threonine [cytosol]. HMR_5484, encoded by SLC7A5. PMID 14770309, 14770310.
- alanine [cytosol] + homoserine [extracellular] <-> alanine [extracellular] + homoserine [cytosol]. HMR_5485, encoded by SLC7A5. PMID 14770309, 14770310.
- alanine [cytosol] + isoleucine [extracellular] <-> alanine [extracellular] + isoleucine [cytosol]. HMR_5486, encoded by SLC7A5. PMID 14770309, 14770310.
- alanine [extracellular] + glycine [cytosol] + Na+ [extracellular] -> alanine [cytosol] + glycine [extracellular] + Na+ [cytosol]. HMR_5602, encoded by SLC7A5 or SLC7A6. PMID 14770309, 14770310.
- alanine [cytosol] + glycine [extracellular] + Na+ [extracellular] -> alanine [extracellular] + glycine [cytosol] + Na+ [cytosol]. HMR_5587, encoded by SLC7A5 or SLC7A6. PMID 14770309, 14770310.
- alanine [extracellular] + glutamine [cytosol] + Na+ [extracellular] -> alanine [cytosol] + glutamine [extracellular] + Na+ [cytosol]. HMR_5603, encoded by SLC7A6 or SLC1A5. PMID 14770309, 14770310.
- alanine [cytosol] + glutamine [extracellular] + Na+ [extracellular] -> alanine [extracellular] + glutamine [cytosol] + Na+ [cytosol]. HMR_5618, encoded by SLC7A6 or SLC1A5. PMID 14770309, 14770310.
- alanine [extracellular] + Na+ [extracellular] + serine [cytosol] -> alanine [cytosol] + Na+ [cytosol] + serine [extracellular]. HMR_5604, encoded by SLC7A6 or SLC1A4 or SLC1A5. PMID 14770309, 14770310.
- alanine [cytosol] + Na+ [extracellular] + serine [extracellular] -> alanine [extracellular] + Na+ [cytosol] + serine [cytosol]. HMR_5633, encoded by SLC7A6 or SLC1A4 or SLC1A5. PMID 14770309, 14770310.
- alanine [extracellular] + methionine [cytosol] + Na+ [extracellular] -> alanine [cytosol] + methionine [extracellular] + Na+ [cytosol]. HMR_5605, encoded by SLC7A5 or SLC7A6. PMID 14770309, 14770310.
- alanine [cytosol] + methionine [extracellular] + Na+ [extracellular] -> alanine [extracellular] + methionine [cytosol] + Na+ [cytosol]. HMR_5648, encoded by SLC7A5 or SLC7A6. PMID 14770309, 14770310.
- alanine [extracellular] + Na+ [extracellular] + tryptophan [cytosol] -> alanine [cytosol] + Na+ [cytosol] + tryptophan [extracellular]. HMR_5606, encoded by SLC7A5 or SLC7A6. PMID 14770309, 14770310.
- alanine [cytosol] + Na+ [extracellular] + tryptophan [extracellular] -> alanine [extracellular] + Na+ [cytosol] + tryptophan [cytosol]. HMR_5663, encoded by SLC7A5 or SLC7A6. PMID 14770309, 14770310.
- alanine [extracellular] + Na+ [extracellular] + phenylalanine [cytosol] -> alanine [cytosol] + Na+ [cytosol] + phenylalanine [extracellular]. HMR_5607, encoded by SLC7A5 or SLC7A6. PMID 14770309, 14770310.
- alanine [cytosol] + Na+ [extracellular] + phenylalanine [extracellular] -> alanine [extracellular] + Na+ [cytosol] + phenylalanine [cytosol]. HMR_5678, encoded by SLC7A6. PMID 14770309, 14770310.
- alanine [extracellular] + Na+ [extracellular] + tyrosine [cytosol] -> alanine [cytosol] + Na+ [cytosol] + tyrosine [extracellular]. HMR_5608, encoded by SLC7A5 or SLC7A6. PMID 14770309, 14770310.
- alanine [cytosol] + Na+ [extracellular] + tyrosine [extracellular] -> alanine [extracellular] + Na+ [cytosol] + tyrosine [cytosol]. HMR_5693, encoded by SLC7A6. PMID 14770309, 14770310.
- alanine [extracellular] + cysteine [cytosol] + Na+ [extracellular] -> alanine [cytosol] + cysteine [extracellular] + Na+ [cytosol]. HMR_5609, encoded by SLC7A6 or SLC1A4 or SLC1A5. PMID 14770309, 14770310.
- alanine [cytosol] + cysteine [extracellular] + Na+ [extracellular] -> alanine [extracellular] + cysteine [cytosol] + Na+ [cytosol]. HMR_5708, encoded by SLC7A6 or SLC1A4 or SLC1A5. PMID 14770309, 14770310.
- alanine [extracellular] + leucine [cytosol] + Na+ [extracellular] -> alanine [cytosol] + leucine [extracellular] + Na+ [cytosol]. HMR_5610, encoded by SLC7A5 or SLC7A6. PMID 14770309, 14770310.
- alanine [cytosol] + leucine [extracellular] + Na+ [extracellular] -> alanine [extracellular] + leucine [cytosol] + Na+ [cytosol]. HMR_5723, encoded by SLC7A6. PMID 14770309, 14770310.
- alanine [extracellular] + Na+ [extracellular] + proline [cytosol] -> alanine [cytosol] + Na+ [cytosol] + proline [extracellular]. HMR_5611, encoded by SLC7A5 or SLC7A6. PMID 14770309, 14770310.
- alanine [cytosol] + Na+ [extracellular] + proline [extracellular] -> alanine [extracellular] + Na+ [cytosol] + proline [cytosol]. HMR_5738, encoded by SLC7A6. PMID 14770309, 14770310.
- alanine [extracellular] + asparagine [cytosol] + Na+ [extracellular] -> alanine [cytosol] + asparagine [extracellular] + Na+ [cytosol]. HMR_5612, encoded by SLC7A6 or SLC1A5. PMID 14770309, 14770310.
- alanine [cytosol] + asparagine [extracellular] + Na+ [extracellular] -> alanine [extracellular] + asparagine [cytosol] + Na+ [cytosol]. HMR_5753, encoded by SLC7A6 or SLC1A5. PMID 14770309, 14770310.
- alanine [extracellular] + Na+ [extracellular] + valine [cytosol] -> alanine [cytosol] + Na+ [cytosol] + valine [extracellular]. HMR_5613, encoded by SLC7A5 or SLC7A6. PMID 14770309, 14770310.
- alanine [cytosol] + Na+ [extracellular] + valine [extracellular] -> alanine [extracellular] + Na+ [cytosol] + valine [cytosol]. HMR_5768, encoded by SLC7A6. PMID 14770309, 14770310.
- alanine [extracellular] + Na+ [extracellular] + threonine [cytosol] -> alanine [cytosol] + Na+ [cytosol] + threonine [extracellular]. HMR_5614, encoded by SLC7A6 or SLC1A4 or SLC1A5. PMID 14770309, 14770310.
- alanine [cytosol] + Na+ [extracellular] + threonine [extracellular] -> alanine [extracellular] + Na+ [cytosol] + threonine [cytosol]. HMR_5783, encoded by SLC7A6 or SLC1A4 or SLC1A5. PMID 14770309, 14770310.
- alanine [extracellular] + homoserine [cytosol] + Na+ [extracellular] -> alanine [cytosol] + homoserine [extracellular] + Na+ [cytosol]. HMR_5615, encoded by SLC7A5 or SLC7A6. PMID 14770309, 14770310.
- alanine [cytosol] + homoserine [extracellular] + Na+ [extracellular] -> alanine [extracellular] + homoserine [cytosol] + Na+ [cytosol]. HMR_5798, encoded by SLC7A6. PMID 14770309, 14770310.
- alanine [extracellular] + isoleucine [cytosol] + Na+ [extracellular] -> alanine [cytosol] + isoleucine [extracellular] + Na+ [cytosol]. HMR_5616, encoded by SLC7A5 or SLC7A6. PMID 14770309, 14770310.
- alanine [cytosol] + isoleucine [extracellular] + Na+ [extracellular] -> alanine [extracellular] + isoleucine [cytosol] + Na+ [cytosol]. HMR_5813, encoded by SLC7A6. PMID 14770309, 14770310.
- alanine [extracellular] + lysine [cytosol] + Na+ [extracellular] -> alanine [cytosol] + lysine [extracellular] + Na+ [cytosol]. HMR_5832, encoded by SLC7A6. PMID 14770309, 14770310.
- alanine [cytosol] + lysine [extracellular] -> alanine [extracellular] + lysine [cytosol]. HMR_5908, encoded by SLC3A1 and SLC7A6 and SLC7A9. PMID 14770309, 14770310.
- alanine [extracellular] + arginine [cytosol] + Na+ [extracellular] -> alanine [cytosol] + arginine [extracellular] + Na+ [cytosol]. HMR_5833, encoded by SLC7A6. PMID 14770309, 14770310.
- alanine [cytosol] + arginine [extracellular] -> alanine [extracellular] + arginine [cytosol]. HMR_5924, encoded by SLC3A1 and SLC7A6 and SLC7A9. PMID 14770309, 14770310.
- alanine [extracellular] + Na+ [extracellular] + ornithine [cytosol] -> alanine [cytosol] + Na+ [cytosol] + ornithine [extracellular]. HMR_5834, encoded by SLC7A6. PMID 14770309, 14770310.
- alanine [cytosol] + ornithine [extracellular] -> alanine [extracellular] + ornithine [cytosol]. HMR_5940, encoded by SLC3A1 and SLC7A6 and SLC7A9. PMID 14770309, 14770310.
- alanine [extracellular] + histidine [cytosol] + Na+ [extracellular] -> alanine [cytosol] + histidine [extracellular] + Na+ [cytosol]. HMR_5835, encoded by SLC7A6. PMID 14770309, 14770310.
- alanine [cytosol] + histidine [extracellular] -> alanine [extracellular] + histidine [cytosol]. HMR_5956, encoded by SLC3A1 and SLC7A6 and SLC7A9. PMID 14770309, 14770310.
- alanine [extracellular] + citrulline [cytosol] + Na+ [extracellular] -> alanine [cytosol] + citrulline [extracellular] + Na+ [cytosol]. HMR_5836, encoded by SLC7A6. PMID 14770309, 14770310.
- alanine [cytosol] + citrulline [extracellular] -> alanine [extracellular] + citrulline [cytosol]. HMR_5972, encoded by SLC3A1 and SLC7A6 and SLC7A9. PMID 14770309, 14770310.
- alanine [extracellular] + H+ [extracellular] -> alanine [cytosol] + H+ [cytosol]. HMR_6372, encoded by SLC36A4 or LOC110192849 or LOC110192862 or LOC110192900. PMID 12748860.
- alanine [cytosol] -> alanine [mitochondria]. HMR_5113, encoded by SFXN1. PMID 30442778.
- alanine [cytosol] <-> alanine [peroxisome]. HMR 4790, no gene assigned.
- alanine [lysosome] + H+ [lysosome] <-> alanine [cytosol] + H+ [cytosol]. L-Alanine Reversible Transport via Proton Symport, Lysosomal, encoded by LOC110192849 or LOC110192862 or LOC110192900. PMID 11390972, 11959859.
- alanine [cytosol] + cystine [extracellular] -> alanine [extracellular] + cystine [cytosol]. Transport of L-Cystine in Exchange of L-Alanine by B0, +At Transporter, encoded by SLC3A1 and SLC7A9. PMID 10958334, 19184091, 18195088, 11546643.
- alanine [extracellular] + H+ [cytosol] + Na+ [extracellular] -> alanine [cytosol] + H+ [extracellular] + Na+ [cytosol]. HMR 9605, encoded by SLC38A5.
- alanine [extracellular] + arginine [cytosol] + H+ [extracellular] -> alanine [cytosol] + arginine [extracellular] + H+ [cytosol]. Transport of Alanine by Y+Lat1 Or Y+Lat2 with Symporter of H, encoded by (SLC7A6 and SLC3A2) or (SLC3A2 and SLC7A7). PMID 11546643, 18195088.
- arginine [extracellular] -> arginine [cytosol]. HMR_5068, encoded by SLC7A1 or SLC7A2 or SLC38A4 or SLC7A3. PMID 17466261, 7718542, 10049700, 10072483, 10391915, 10574970, 11004451, 11311135, 11389679, 11557028, 11564694, 11742812, 11827462, 12117417, 12824232, 14574404, 14770310, 7690540, 9751058, 9759917, 12883891, 16288981, 1904693, 4424190, 6432599, 9868191, 15465786, 16082501.
- arginine [cytosol] + lysine [extracellular] <-> arginine [extracellular] + lysine [cytosol]. HMR_5578, encoded by SLC7A5 or SLC7A6 or SLC3A2. PMID 14770309, 14770310.
- arginine [cytosol] + ornithine [extracellular] <-> arginine [extracellular] + ornithine [cytosol]. HMR_5582, encoded by SLC7A5 or SLC7A6. PMID 14770309, 14770310.
- arginine [cytosol] + histidine [extracellular] <-> arginine [extracellular] + histidine [cytosol]. HMR_5583, encoded by SLC7A5 or SLC7A6. PMID 14770309, 14770310.
- arginine [cytosol] + citrulline [extracellular] <-> arginine [extracellular] + citrulline [cytosol]. HMR_5584, encoded by SLC7A5 or SLC7A6. PMID 14770309, 14770310.
- arginine [extracellular] + glycine [cytosol] -> arginine [cytosol] + glycine [extracellular]. HMR_5923, encoded by SLC3A1 and SLC7A6 and SLC7A9. PMID 14770309, 14770310.
- arginine [cytosol] + glycine [extracellular] + Na+ [extracellular] -> arginine [extracellular] + glycine [cytosol] + Na+ [cytosol]. HMR_5828, encoded by SLC7A6. PMID 14770309, 14770310.
- arginine [extracellular] + glutamine [cytosol] -> arginine [cytosol] + glutamine [extracellular]. HMR_5925, encoded by SLC3A1 and SLC7A6 and SLC7A9. PMID 14770309, 14770310.
- arginine [cytosol] + glutamine [extracellular] + Na+ [extracellular] -> arginine [extracellular] + glutamine [cytosol] + Na+ [cytosol]. HMR_5838, encoded by SLC7A6. PMID 14770309, 14770310.
- arginine [extracellular] + serine [cytosol] -> arginine [cytosol] + serine [extracellular]. HMR_5926, encoded by SLC3A1 and SLC7A6 and SLC7A9. PMID 14770309, 14770310.
- arginine [cytosol] + Na+ [extracellular] + serine [extracellular] -> arginine [extracellular] + Na+ [cytosol] + serine [cytosol]. HMR_5843, encoded by SLC7A6. PMID 14770309, 14770310.
- arginine [extracellular] + methionine [cytosol] -> arginine [cytosol] + methionine [extracellular]. HMR_5927, encoded by SLC3A1 and SLC7A6 and SLC7A9. PMID 14770309, 14770310.
- arginine [cytosol] + methionine [extracellular] + Na+ [extracellular] -> arginine [extracellular] + methionine [cytosol] + Na+ [cytosol]. HMR_5848, encoded by SLC7A6. PMID 14770309, 14770310.
- arginine [extracellular] + tryptophan [cytosol] -> arginine [cytosol] + tryptophan [extracellular]. HMR_5928, encoded by SLC3A1 and SLC7A6 and SLC7A9. PMID 14770309, 14770310.
- arginine [cytosol] + Na+ [extracellular] + tryptophan [extracellular] -> arginine [extracellular] + Na+ [cytosol] + tryptophan [cytosol]. HMR_5853, encoded by SLC7A6. PMID 14770309, 14770310.
- arginine [extracellular] + phenylalanine [cytosol] -> arginine [cytosol] + phenylalanine [extracellular]. HMR_5929, encoded by SLC3A1 and SLC7A6 and SLC7A9. PMID 14770309, 14770310.
- arginine [cytosol] + Na+ [extracellular] + phenylalanine [extracellular] -> arginine [extracellular] + Na+ [cytosol] + phenylalanine [cytosol]. HMR_5858, encoded by SLC7A6. PMID 14770309, 14770310.
- arginine [extracellular] + tyrosine [cytosol] -> arginine [cytosol] + tyrosine [extracellular]. HMR_5930, encoded by SLC3A1 and SLC7A6 and SLC7A9. PMID 14770309, 14770310.
- arginine [cytosol] + Na+ [extracellular] + tyrosine [extracellular] -> arginine [extracellular] + Na+ [cytosol] + tyrosine [cytosol]. HMR_5863, encoded by SLC7A6. PMID 14770309, 14770310.
- arginine [extracellular] + cysteine [cytosol] -> arginine [cytosol] + cysteine [extracellular]. HMR_5931, encoded by SLC3A1 and SLC7A6 and SLC7A9. PMID 14770309, 14770310.
- arginine [cytosol] + cysteine [extracellular] + Na+ [extracellular] -> arginine [extracellular] + cysteine [cytosol] + Na+ [cytosol]. HMR_5868, encoded by SLC7A6. PMID 14770309, 14770310.
- arginine [extracellular] + leucine [cytosol] -> arginine [cytosol] + leucine [extracellular]. HMR_5932, encoded by SLC3A1 and SLC7A6 and SLC7A9. PMID 14770309, 14770310.
- arginine [cytosol] + leucine [extracellular] + Na+ [extracellular] -> arginine [extracellular] + leucine [cytosol] + Na+ [cytosol]. HMR_5873, encoded by SLC7A6 or SLC3A2 or SLC7A7. PMID 14770309, 14770310.
- arginine [extracellular] + proline [cytosol] -> arginine [cytosol] + proline [extracellular]. HMR_5933, encoded by SLC3A1 and SLC7A6 and SLC7A9. PMID 14770309, 14770310.
- arginine [cytosol] + Na+ [extracellular] + proline [extracellular] -> arginine [extracellular] + Na+ [cytosol] + proline [cytosol]. HMR_5878, encoded by SLC7A6. PMID 14770309, 14770310.
- arginine [extracellular] + asparagine [cytosol] -> arginine [cytosol] + asparagine [extracellular]. HMR_5934, encoded by SLC3A1 and SLC7A6 and SLC7A9. PMID 14770309, 14770310.
- arginine [cytosol] + asparagine [extracellular] + Na+ [extracellular] -> arginine [extracellular] + asparagine [cytosol] + Na+ [cytosol]. HMR_5883, encoded by SLC7A6. PMID 14770309, 14770310.
- arginine [extracellular] + valine [cytosol] -> arginine [cytosol] + valine [extracellular]. HMR_5935, encoded by SLC3A1 and SLC7A6 and SLC7A9. PMID 14770309, 14770310.
- arginine [cytosol] + Na+ [extracellular] + valine [extracellular] -> arginine [extracellular] + Na+ [cytosol] + valine [cytosol]. HMR_5888, encoded by SLC7A6. PMID 14770309, 14770310.
- arginine [extracellular] + threonine [cytosol] -> arginine [cytosol] + threonine [extracellular]. HMR_5936, encoded by SLC3A1 and SLC7A6 and SLC7A9. PMID 14770309, 14770310.
- arginine [cytosol] + Na+ [extracellular] + threonine [extracellular] -> arginine [extracellular] + Na+ [cytosol] + threonine [cytosol]. HMR_5893, encoded by SLC7A6. PMID 14770309, 14770310.
- arginine [extracellular] + homoserine [cytosol] -> arginine [cytosol] + homoserine [extracellular]. HMR_5937, encoded by SLC3A1 and SLC7A6 and SLC7A9. PMID 14770309, 14770310.
- arginine [cytosol] + homoserine [extracellular] + Na+ [extracellular] -> arginine [extracellular] + homoserine [cytosol] + Na+ [cytosol]. HMR_5898, encoded by SLC7A6. PMID 14770309, 14770310.
- arginine [extracellular] + isoleucine [cytosol] -> arginine [cytosol] + isoleucine [extracellular]. HMR_5938, encoded by SLC3A1 and SLC7A6 and SLC7A9. PMID 14770309, 14770310.
- arginine [cytosol] + isoleucine [extracellular] + Na+ [extracellular] -> arginine [extracellular] + isoleucine [cytosol] + Na+ [cytosol]. HMR_5903, encoded by SLC7A6. PMID 14770309, 14770310.
- arginine [extracellular] + chloride [extracellular] + 2 Na+ [extracellular] -> arginine [cytosol] + chloride [cytosol] + 2 Na+ [cytosol]. HMR_9592, encoded by SLC6A9.
- arginine [cytosol] + ornithine [mitochondria] + H+ [inner mitochondria] -> arginine [mitochondria] + H+ [mitochondria] + ornithine [cytosol]. HMR_6308, encoded by SLC25A15. PMID 14598172.
- arginine [mitochondria] + ornithine [cytosol] + H+ [inner mitochondria] -> arginine [cytosol] + H+ [mitochondria] + ornithine [mitochondria]. HMR_6307, encoded by SLC25A15. PMID 14598172.
- arginine [cytosol] + H+ [inner mitochondria] -> arginine [mitochondria] + H+ [mitochondria]. HMR_6323, encoded by SLC25A15. PMID 14598172, 18406340.
- arginine [mitochondria] + H+ [cytosol] -> arginine [cytosol] + H+ [mitochondria]. HMR_6324, encoded by SLC25A15. PMID 14598172, 8132483.
- arginine [cytosol] + H+ [mitochondria] <-> arginine [mitochondria] + H+ [cytosol]. Arginine Mitochondrial Transport via Ornithine Carrier (EC 4.3.2.1), encoded by SLC25A15. PMID 14598172.
- arginine [cytosol] + glutamine [extracellular] + H+ [extracellular] -> arginine [extracellular] + glutamine [cytosol] + H+ [cytosol]. Transport of Glutamine by Y+Lat1 Or Y+Lat2 with Symporter of H, encoded by (SLC7A6 and SLC3A2) or (SLC3A2 and SLC7A7). PMID 11546643, 18195088.
- arginine [extracellular] + chloride [extracellular] + Na+ [extracellular] -> arginine [cytosol] + chloride [cytosol] + Na+ [cytosol]. Arginine Transport by B0At3, encoded by CLTRN and SLC6A18.
- arginine [cytosol] + histidine [extracellular] + Na+ [extracellular] -> arginine [extracellular] + histidine [cytosol] + Na+ [cytosol]. Transport of L-Histidine by Y+Lat1 Or Y+Lat2 Transporters, encoded by (SLC7A6 and SLC3A2) or (SLC3A2 and SLC7A7). PMID 11546643, 18195088.
- arginine [extracellular] + putrescine [cytosol] -> arginine [cytosol] + putrescine [extracellular]. Putrescine Export via Putrescine/Arginine Exchanger (EC 3.6.3.44), encoded by SLC3A2 and SLC7A7.
- arginine [cytosol] + H+ [extracellular] + histidine [extracellular] -> arginine [extracellular] + H+ [cytosol] + histidine [cytosol]. Transport of Histidine by Y+Lat1 Or Y+Lat2 with Symporter of H, encoded by (SLC7A6 and SLC3A2) or (SLC3A2 and SLC7A7). PMID 11546643, 18195088.
- arginine [extracellular] + N1-acetylspermidine [cytosol] -> arginine [cytosol] + N1-acetylspermidine [extracellular]. Transport by Y+Lat-2 into Extracellular Space, encoded by SLC7A6 and SLC3A2. PMID 18660501.
- arginine [cytosol] + H+ [extracellular] + leucine [extracellular] -> arginine [extracellular] + H+ [cytosol] + leucine [cytosol]. Transport of Leucine by Y+Lat1 Or Y+Lat2 with Symporter of H, encoded by (SLC7A6 and SLC3A2) or (SLC3A2 and SLC7A7). PMID 11546643, 18195088.
- leucine [cytosol] <-> leucine [extracellular]. HMR_5085, encoded by (SLC3A2 and SLC7A8) or SLC7A1 or SLC7A5 or SLC7A2 or SLC43A1 or SLC43A2 or SLC7A7 or LOC110192849 or LOC110192862 or SLC7A3 or LOC110192900. PMID 12930836, 16288981, 911815, 10049700, 10574970, 11389679, 11557028, 11564694, 12824232, 14574404.
- leucine [extracellular] + Na+ [extracellular] -> leucine [cytosol] + Na+ [cytosol]. HMR_5315, encoded by SLC6A19 or SLC7A1 or SLC7A2 or SLC38A4 or SLC3A2 or SLC38A2 or SLC6A15 or SLC7A3. PMID 12930836, 17322374.
- glycine [cytosol] + leucine [extracellular] <-> glycine [extracellular] + leucine [cytosol]. HMR_5466, encoded by SLC7A5. PMID 14770309, 14770310.
- glycine [extracellular] -> glycine [cytosol]. HMR_5076, encoded by (SLC3A2 and SLC7A8) or SLC6A18 or SLC7A1 or SLC7A5 or SLC7A2 or SLC7A10 or SLC43A1 or SLC43A2 or SLC7A7 or LOC110192849 or LOC110192862 or SLC7A3 or LOC110192900. PMID 12930836, 16288981, 911815, 10049700, 10574970, 11389679, 11557028, 11564694, 12824232, 14574404.
- glutamine [cytosol] + glycine [extracellular] <-> glutamine [extracellular] + glycine [cytosol]. HMR_5459, encoded by SLC7A5. PMID 14770309, 14770310.
- glutamine [cytosol] <-> glutamine [extracellular]. HMR_5078, encoded by (SLC3A2 and SLC7A8) or SLC7A1 or SLC7A5 or SLC7A2 or SLC43A1 or SLC43A2 or SLC7A7 or LOC110192849 or LOC110192862 or SLC7A3 or LOC110192900. PMID 12930836, 16288981, 911815, 10049700, 10574970, 11389679, 11557028, 11564694, 12824232, 14574404.
- glutamine [extracellular] + Na+ [extracellular] -> glutamine [cytosol] + Na+ [cytosol]. HMR_5308, encoded by SLC6A19 or SLC38A4 or SLC38A2 or SLC1A5 or SLC6A15. PMID 12845534, 10823827, 11452978, 15632147.
- glutamine [cytosol] + serine [extracellular] <-> glutamine [extracellular] + serine [cytosol]. HMR_5487, encoded by SLC7A5 or SLC7A10 or SLC3A2. PMID 14770309, 14770310.
- glutamine [extracellular] + H+ [cytosol] + 2 Na+ [extracellular] -> glutamine [cytosol] + H+ [extracellular] + 2 Na+ [cytosol]. HMR_5310, encoded by SLC38A5 or SLC38A3.
- glutamine [cytosol] + methionine [extracellular] <-> glutamine [extracellular] + methionine [cytosol]. HMR_5488, encoded by SLC7A5. PMID 14770309, 14770310.
- glutamine [cytosol] + tryptophan [extracellular] <-> glutamine [extracellular] + tryptophan [cytosol]. HMR_5489, encoded by SLC7A5. PMID 14770309, 14770310.
- glutamine [cytosol] + phenylalanine [extracellular] <-> glutamine [extracellular] + phenylalanine [cytosol]. HMR_5490, encoded by SLC7A5. PMID 14770309, 14770310.
- glutamine [cytosol] + tyrosine [extracellular] <-> glutamine [extracellular] + tyrosine [cytosol]. HMR_5491, encoded by SLC7A5. PMID 14770309, 14770310.
- cysteine [cytosol] + glutamine [extracellular] <-> cysteine [extracellular] + glutamine [cytosol]. HMR_5492, encoded by (SLC7A10 and SLC3A2) or (SLC7A5 and SLC3A2). PMID 14770309, 14770310.
- cysteine [extracellular] -> cysteine [cytosol]. HMR_5084, encoded by (SLC3A2 and SLC7A8) or SLC7A1 or SLC7A5 or SLC7A2 or SLC7A10 or SLC43A1 or SLC43A2 or SLC7A7 or LOC110192849 or LOC110192862 or SLC7A3 or LOC110192900. PMID 12930836, 16288981, 911815, 10049700, 10574970, 11389679, 11557028, 11564694, 12824232, 14574404.
- cysteine [cytosol] + glycine [extracellular] <-> cysteine [extracellular] + glycine [cytosol]. HMR_5465, encoded by (SLC3A2 and SLC7A8) or SLC7A5. PMID 14770309, 14770310.
- cysteine [cytosol] + serine [extracellular] <-> cysteine [extracellular] + serine [cytosol]. HMR_5504, encoded by SLC7A5. PMID 14770309, 14770310.
- cysteine [cytosol] + methionine [extracellular] <-> cysteine [extracellular] + methionine [cytosol]. HMR_5515, encoded by SLC7A5. PMID 14770309, 14770310.
- cysteine [cytosol] + tryptophan [extracellular] <-> cysteine [extracellular] + tryptophan [cytosol]. HMR_5525, encoded by SLC7A5. PMID 14770309, 14770310.
- cysteine [cytosol] + phenylalanine [extracellular] <-> cysteine [extracellular] + phenylalanine [cytosol]. HMR_5534, encoded by SLC7A5 or ENSPCIG00000030349 or ENSPCIG00000037339. PMID 14770309, 14770310.
- cysteine [cytosol] + tyrosine [extracellular] <-> cysteine [extracellular] + tyrosine [cytosol]. HMR_5542, encoded by SLC7A5. PMID 14770309, 14770310.
- cysteine [extracellular] + leucine [cytosol] -> cysteine [cytosol] + leucine [extracellular]. HMR_5550, encoded by SLC3A1 and SLC7A9. PMID 14770309, 14770310.
- cysteine [cytosol] + proline [extracellular] <-> cysteine [extracellular] + proline [cytosol]. HMR_5551, encoded by SLC7A5. PMID 14770309, 14770310.
- asparagine [cytosol] + cysteine [extracellular] <-> asparagine [extracellular] + cysteine [cytosol]. HMR_5552, encoded by SLC7A5. PMID 14770309, 14770310.
- asparagine [extracellular] -> asparagine [cytosol]. HMR_5088, encoded by (SLC3A2 and SLC7A8) or SLC7A1 or SLC7A5 or SLC7A2 or SLC43A1 or SLC43A2 or SLC7A7 or LOC110192849 or LOC110192862 or SLC7A3 or LOC110192900. PMID 12930836, 16288981, 911815, 10049700, 10574970, 11389679, 11557028, 11564694, 12824232, 14574404.
- asparagine [cytosol] + glycine [extracellular] <-> asparagine [extracellular] + glycine [cytosol]. HMR_5468, encoded by SLC7A5. PMID 14770309, 14770310.
- asparagine [extracellular] + Na+ [extracellular] -> asparagine [cytosol] + Na+ [cytosol]. HMR_5311, encoded by SLC38A4 or SLC38A2 or SLC6A15. PMID 12845534, 10823827, 11452978, 15632147.
- asparagine [cytosol] + glutamine [extracellular] <-> asparagine [extracellular] + glutamine [cytosol]. HMR_5495, encoded by SLC7A5. PMID 14770309, 14770310.
- asparagine [extracellular] + H+ [cytosol] + 2 Na+ [extracellular] -> asparagine [cytosol] + H+ [extracellular] + 2 Na+ [cytosol]. HMR_5313, encoded by SLC38A5 or SLC38A3.
- asparagine [cytosol] + serine [extracellular] <-> asparagine [extracellular] + serine [cytosol]. HMR_5507, encoded by SLC7A5. PMID 14770309, 14770310.
- asparagine [cytosol] + methionine [extracellular] <-> asparagine [extracellular] + methionine [cytosol]. HMR_5518, encoded by SLC7A5. PMID 14770309, 14770310.
- asparagine [cytosol] + tryptophan [extracellular] <-> asparagine [extracellular] + tryptophan [cytosol]. HMR_5528, encoded by SLC7A5 or ENSPCIG00000030349 or ENSPCIG00000037339. PMID 14770309, 14770310.
- asparagine [cytosol] + phenylalanine [extracellular] <-> asparagine [extracellular] + phenylalanine [cytosol]. HMR_5537, encoded by SLC7A5 or ENSPCIG00000030349 or ENSPCIG00000037339. PMID 14770309, 14770310.
- asparagine [cytosol] + tyrosine [extracellular] <-> asparagine [extracellular] + tyrosine [cytosol]. HMR_5545, encoded by SLC7A5. PMID 14770309, 14770310.
- asparagine [cytosol] + leucine [extracellular] <-> asparagine [extracellular] + leucine [cytosol]. HMR_5558, encoded by SLC7A5. PMID 14770309, 14770310.
- asparagine [cytosol] + proline [extracellular] <-> asparagine [extracellular] + proline [cytosol]. HMR_5563, encoded by SLC7A5. PMID 14770309, 14770310.
- asparagine [cytosol] + valine [extracellular] <-> asparagine [extracellular] + valine [cytosol]. HMR_5568, encoded by SLC7A5. PMID 14770309, 14770310.
- asparagine [cytosol] + threonine [extracellular] <-> asparagine [extracellular] + threonine [cytosol]. HMR_5569, encoded by SLC7A5. PMID 14770309, 14770310.
- asparagine [cytosol] + homoserine [extracellular] <-> asparagine [extracellular] + homoserine [cytosol]. HMR_5570, encoded by SLC7A5. PMID 14770309, 14770310.
- asparagine [cytosol] + isoleucine [extracellular] <-> asparagine [extracellular] + isoleucine [cytosol]. HMR_5571, encoded by SLC7A5. PMID 14770309, 14770310.
- asparagine [extracellular] + glycine [cytosol] + Na+ [extracellular] -> asparagine [cytosol] + glycine [extracellular] + Na+ [cytosol]. HMR_5752, encoded by SLC7A6. PMID 14770309, 14770310.
- asparagine [cytosol] + glycine [extracellular] + Na+ [extracellular] -> asparagine [extracellular] + glycine [cytosol] + Na+ [cytosol]. HMR_5597, encoded by SLC7A5 or SLC7A6. PMID 14770309, 14770310.
- asparagine [extracellular] + glutamine [cytosol] + Na+ [extracellular] -> asparagine [cytosol] + glutamine [extracellular] + Na+ [cytosol]. HMR_5754, encoded by SLC7A6 or SLC1A5. PMID 14770309, 14770310.
- asparagine [cytosol] + glutamine [extracellular] + Na+ [extracellular] -> asparagine [extracellular] + glutamine [cytosol] + Na+ [cytosol]. HMR_5627, encoded by SLC7A6 or SLC1A5. PMID 14770309, 14770310.

Subsystem: Transport reactions